5-phospho-alpha-D-ribose 1-diphosphate biosynthesis in Pseudodesulfovibrio cashew

Class: Metabolic intermediate biosynthesis. Proteins placed by automatic annotation (unreviewed entries).

Sub-pathway: 5-phospho-alpha-D-ribose 1-diphosphate from D-ribose 5-phosphate (route I)
Step 1 of 1: ribose-phosphate diphosphokinase (EC 2.7.6.1). Genes: prs (GM415_10240, A0A6I6JHK0)
  D-ribose 5-phosphate + ATP = 5-phospho-alpha-D-ribose 1-diphosphate + AMP + H(+) [RHEA:15609]

Sub-pathway: 5-phospho-alpha-D-ribose 1-diphosphate from D-ribose 5-phosphate (route II)
Step 3 of 3: ribose 1,5-bisphosphate phosphokinase (EC 2.7.4.23). Genes: phnN (GM415_03355, A0A6I6JDV3)
  alpha-D-ribose 1,5-bisphosphate + ATP = 5-phospho-alpha-D-ribose 1-diphosphate + ADP [RHEA:20109]
